# Oxidative phosphorylation - Amycolatopsis rhabdoformis
KEGG pathway arhd00190
Organism: Amycolatopsis rhabdoformis (Prokaryotes > Bacteria > Actinomycetota > Amycolatopsis)
Projected from a reference pathway through KEGG orthologs, so not all of it need apply to this organism.
Only part of this genome's gene assignments is listed here.
Class: Metabolism > Energy metabolism

Reactions
* Succinate + Quinone => Fumarate + Hydroquinone. Quinone + Succinate <=> Hydroquinone + Fumarate (R02164, EC 1.3.5.1). Catalysed by succinate dehydrogenase flavoprotein subunit: sdhA (VSH64_41795); succinate dehydrogenase membrane anchor subunit: VSH64_41800.
* Ubiquinone + NADH + H+ => Ubiquinol + NAD+. Ubiquinone + NADH + H+ + 4 H+ <=> Ubiquinol + NAD+ + 4 H+ (R11945, EC 7.1.1.2). Catalysed by NADH-quinone oxidoreductase subunit E: nuoE (VSH64_40255); NADH-quinone oxidoreductase subunit H: nuoH (VSH64_40270); NADH-quinone oxidoreductase subunit I: nuoI (VSH64_40275); NADH-quinone oxidoreductase subunit J: VSH64_40280; NADH-quinone oxidoreductase subunit K: nuoK (VSH64_40285); NADH-quinone oxidoreductase subunit L: nuoL (VSH64_40290); NADH-quinone oxidoreductase subunit M: VSH64_40295; NADH-quinone oxidoreductase subunit N: nuoN (VSH64_40300).

Other genes on the map
* VSH64_46710: RNA degradosome polyphosphate kinase [K00937; EC 2.7.4.1]
* atpB (VSH64_28245): F-type H+-transporting ATPase subunit a [K02108]
* atpA (VSH64_28225): F-type H+/Na+-transporting ATPase subunit alpha [K02111; EC 7.1.2.2, 7.2.2.1]
* atpD (VSH64_28215): F-type H+/Na+-transporting ATPase subunit beta [K02112; EC 7.1.2.2, 7.2.2.1]
* VSH64_28210: F0F1 ATP synthase subunit epsilon [K02114]
* ctaD (VSH64_09705): cytochrome c oxidase subunit I [K02274; EC 7.1.1.9]
* ctaD (VSH64_28030): cytochrome c oxidase subunit I [K02274; EC 7.1.1.9]
* ctaD (VSH64_44645): cytochrome c oxidase subunit I [K02274; EC 7.1.1.9]
* coxB (VSH64_00185): cytochrome c oxidase subunit II [K02275; EC 7.1.1.9]
* VSH64_09785: cytochrome bc complex cytochrome b subunit [K03891; EC 7.1.1.8]
* ppk2 (VSH64_08640): polyphosphate kinase [K22468; EC 2.7.4.34]
* VSH64_00190: cytochrome c oxidase subunit 4 [K27109; EC 7.1.1.9]

Modules complete in this genome
* NADH:quinone oxidoreductase, prokaryotes (M00144)
* Succinate dehydrogenase, prokaryotes (M00149)
* Cytochrome bc1 complex respiratory unit (M00151)
* Cytochrome c oxidase, prokaryotes (M00155)
* F-type ATPase, prokaryotes and chloroplasts (M00157)
